Alpha-ribazole biosynthesis in Flavimaricola marinus

Class: Nucleoside biosynthesis. Proteins placed by automatic annotation (unreviewed entries).

Sub-pathway: alpha-ribazole from 5,6-dimethylbenzimidazole
Step 1 of 2: nicotinate-nucleotide--dimethylbenzimidazole phosphoribosyltransferase (EC 2.4.2.21). Genes: cobU (LOM8899_04057, A0A238LKG8)
  5,6-dimethylbenzimidazole + nicotinate beta-D-ribonucleotide = alpha-ribazole 5'-phosphate + nicotinate + H(+) [RHEA:11196]
